DNA replication in Guptibacillus hwajinpoensis

Class: Genetic information processing. Proteins placed by automatic annotation (unreviewed entries).

Member: ribonucleoside-diphosphate reductase (EC 1.17.4.1). Genes: AB986_14495 (A0A0J6CVA8), AB986_14490 (A0A0J6CYH1)
  a 2'-deoxyribonucleoside 5'-diphosphate + [thioredoxin]-disulfide + H2O = a ribonucleoside 5'-diphosphate + [thioredoxin]-dithiol [RHEA:23252]
